Putrescine biosynthesis via agmatine pathway in Pseudomonas tructae

Class: Amine and polyamine biosynthesis. Proteins placed by automatic annotation (unreviewed entries).

Sub-pathway: N-carbamoylputrescine from agmatine
Step 1 of 1: agmatine deiminase (EC 3.5.3.12). Genes: aguA (EXN22_26125, A0A411MQ28)
  agmatine + H2O = N-carbamoylputrescine + NH4(+) [RHEA:18037]
